L-methionine biosynthesis via de novo pathway in Sedimenticola thiotaurini

Class: Amino-acid biosynthesis. Proteins placed by automatic annotation (unreviewed entries).

Sub-pathway: L-homocysteine from O-succinyl-L-homoserine
Step 1 of 1. Genes: metZ (AAY24_05815, A0A0F7JX68)
  O-succinyl-L-homoserine + hydrogen sulfide = L-homocysteine + succinate [RHEA:27826]

Sub-pathway: L-homoserine from L-aspartate
Step 1 of 3: aspartate kinase (EC 2.7.2.4). Genes: AAY24_18020 (A0A0F7K1Y8)
  L-aspartate + ATP = 4-phospho-L-aspartate + ADP [RHEA:23776]
Step 2 of 3: aspartate-semialdehyde dehydrogenase (EC 1.2.1.11). Genes: asd (AAY24_06115, A0A0F7JXC4), asd (AAY24_06110, A0A0F7JZ89)
  L-aspartate 4-semialdehyde + phosphate + NADP(+) = 4-phospho-L-aspartate + NADPH + H(+) [RHEA:24284]
Step 3 of 3: homoserine dehydrogenase (EC 1.1.1.3). Genes: AAY24_06030 (A0A0F7K4G4)
  L-homoserine + NAD(+) = L-aspartate 4-semialdehyde + NADH + H(+) [RHEA:15757]

Sub-pathway: L-methionine from L-homocysteine (MetH route)
Step 1 of 1: methionine synthase (EC 2.1.1.13). Genes: AAY24_13460 (A0A0F7K1Z3)
  (6S)-5-methyl-5,6,7,8-tetrahydrofolate + L-homocysteine = (6S)-5,6,7,8-tetrahydrofolate + L-methionine [RHEA:11172]
